Upstream protein: FFAR1
Organism: Homo sapiens
Modification: phosphorylation
Evidence: text mining, prediction, high-throughput screens or automatic expansion of pathway diagrams; not curated as such by hand; the effect may be indirect
Protein name: Free fatty acid receptor 1

Proteins and sites reported downstream:
PAK4: Ser474 [REACH; PMID 34275493]